Pathway: Biosynthesis of various plant secondary metabolites - Maribacter cobaltidurans
KEGG pathway marb00999
Organism: Maribacter cobaltidurans (Prokaryotes > Bacteria > Bacteroidota > Maribacter)
Genes are placed on KEGG's reference pathway by orthology. The organism may not use every step.
Class: Metabolism > Biosynthesis of other secondary metabolites

## Reactions
L-Methionine => S-Adenosyl-L-methionine. Orthophosphate + Diphosphate + S-Adenosyl-L-methionine <=> ATP + L-Methionine + H2O (R00177, EC 2.5.1.6). Catalysed by S-adenosylmethionine synthetase: CJ263_13110.
cis-beta-D-Glucosyl-2-hydroxycinnamate => cis-2-Hydroxycinnamate. cis-beta-D-Glucosyl-2-hydroxycinnamate + H2O <=> cis-2-Hydroxycinnamate + D-Glucose (R04998, EC 3.2.1.21). Catalysed by beta-glucosidase: CJ263_06745; beta-glucosidase: CJ263_05315.
